Organism: Homo sapiens

Predicted complexes listed under this subunit:
1. ACTN4, CALM2, [this subunit], PDIA4 [hu.MAP]
2. SVIL, [this subunit], LPP [CFinder, Compleat]
3. [this subunit], VASP, ZYX, TES [CFinder, Compleat]
4. CLIC1, ACTN4, TPM2, CALM2, [this subunit], PDIA4 [hu.MAP]
5. ACTN4, TPM2, [this subunit], MYH6, TNNI1, KDM5C, TBCD [hu.MAP2]

Subunit: ACTN1